Glyoxylate cycle in Cryptococcus neoformans H99

Class: Carbohydrate metabolism. Proteins placed by automatic annotation (unreviewed entries).

Sub-pathway: (S)-malate from isocitrate
Step 2 of 2: malate synthase (EC 2.3.3.9). Genes: CNAG_05653 (J9W232)
  glyoxylate + acetyl-CoA + H2O = (S)-malate + CoA + H(+) [RHEA:18181]
